# Glycine, serine and threonine metabolism - Roseburia hominis
KEGG pathway rho00260
Organism: Roseburia hominis (Prokaryotes > Bacteria > Clostridia > Roseburia)
Derived from the reference map by orthology, which does not show that the pathway is active here.
Class: Metabolism > Amino acid metabolism

Serine is derived from 3-phospho-D-glycerate, an intermediate of glycolysis, and glycine is derived from serine. Threonine is an essential amino acid, which animals cannot synthesize. In bacteria and plants, threonine is derived from aspartate.

Threonine biosynthesis, aspartate => homoserine => threonine (module M00018, partly present):
(1) L-Aspartate => 4-Phospho-L-aspartate. ATP + L-Aspartate <=> ADP + 4-Phospho-L-aspartate (R00480, EC 2.7.2.4). Catalysed by aspartate kinase: RHOM_12640.
(2) 4-Phospho-L-aspartate => L-Aspartate 4-semialdehyde. L-Aspartate 4-semialdehyde + Orthophosphate + NADP+ <=> 4-Phospho-L-aspartate + NADPH + H+ (R02291, EC 1.2.1.11). Catalysed by aspartate-semialdehyde dehydrogenase: RHOM_08590.
(3) L-Aspartate 4-semialdehyde <=> L-Homoserine. L-Homoserine + NAD+ <=> L-Aspartate 4-semialdehyde + NADH + H+ (R01773, EC 1.1.1.3). Catalysed by homoserine dehydrogenase: RHOM_02640. Alternatively: L-Homoserine + NADP+ <=> L-Aspartate 4-semialdehyde + NADPH + H+ (R01775, EC 1.1.1.3). Catalysed by homoserine dehydrogenase: RHOM_02640.
(4) L-Homoserine => O-Phospho-L-homoserine. Reaction R01771. No gene is listed for this step.
(5) O-Phospho-L-homoserine => L-Threonine. O-Phospho-L-homoserine + H2O <=> L-Threonine + Orthophosphate (R01466, EC 4.2.3.1). Catalysed by threonine synthase: RHOM_08010.

Serine biosynthesis, glycerate-3P => serine (module M00020, partly present):
(1) 3-Phospho-D-glycerate <=> 3-Phosphonooxypyruvate. 3-Phospho-D-glycerate + NAD+ <=> 3-Phosphonooxypyruvate + NADH + H+ (R01513, EC 1.1.1.95). Catalysed by D-3-phosphoglycerate dehydrogenase / 2-oxoglutarate reductase: RHOM_06240.
(2) 3-Phosphonooxypyruvate <=> O-Phospho-L-serine. O-Phospho-L-serine + 2-Oxoglutarate <=> 3-Phosphonooxypyruvate + L-Glutamate (R04173, EC 2.6.1.52). Catalysed by phosphoserine aminotransferase: RHOM_06235.
(3) O-Phospho-L-serine => L-Serine. Reaction R00582. No gene is listed for this step.

Further reactions:
  Glycine <=> L-Serine. 5,10-Methylenetetrahydrofolate + Glycine + H2O <=> Tetrahydrofolate + L-Serine (R00945, EC 2.1.2.1). Catalysed by glycine hydroxymethyltransferase: glyA (RHOM_11715).
  L-Serine => Pyruvate. L-Serine <=> Pyruvate + Ammonia (R00220, EC 4.3.1.17, 4.3.1.19). Catalysed by L-serine dehydratase: RHOM_13825, RHOM_13830; threonine dehydratase: RHOM_09820.
  L-Threonine <=> Glycine. L-Threonine <=> Glycine + Acetaldehyde (R00751, EC 4.1.2.48). Catalysed by threonine aldolase: RHOM_06575.
  Glycine <=> L-Allothreonine. L-Allothreonine <=> Glycine + Acetaldehyde (R06171, EC 4.1.2.48). Catalysed by threonine aldolase: RHOM_06575.
  L-Threonine => 2-Oxobutanoate. L-Threonine <=> 2-Oxobutanoate + Ammonia (R00996, EC 4.3.1.19). Catalysed by threonine dehydratase: RHOM_09820.
  L-Serine => L-Tryptophan. L-Serine + Indoleglycerol phosphate <=> L-Tryptophan + D-Glyceraldehyde 3-phosphate + H2O (R02722, EC 4.2.1.20). Catalysed by tryptophan synthase alpha chain: RHOM_06565; tryptophan synthase beta chain: RHOM_06560.
  D-Glycerate => 2-Phospho-D-glycerate. D-Glycerate + ATP <=> 2-Phospho-D-glycerate + ADP (R08572, EC 2.7.1.165). Catalysed by glycerate 2-kinase: RHOM_10690.
  2-Phospho-D-glycerate <=> 3-Phospho-D-glycerate (R01518, EC 5.4.2.12). Catalysed by 2,3-bisphosphoglycerate-independent phosphoglycerate mutase: RHOM_05185; 2,3-bisphosphoglycerate-independent phosphoglycerate mutase: RHOM_02645.
